1-deoxy-D-xylulose 5-phosphate biosynthesis in Winogradskyella eximia

Class: Metabolic intermediate biosynthesis. Proteins placed by automatic annotation (unreviewed entries).

Sub-pathway: 1-deoxy-D-xylulose 5-phosphate from D-glyceraldehyde 3-phosphate and pyruvate
Step 1 of 1: 1-deoxy-D-xylulose-5-phosphate synthase (EC 2.2.1.7). Genes: dxs (DFQ10_103154, A0A3D9H4R9)
  D-glyceraldehyde 3-phosphate + pyruvate + H(+) = 1-deoxy-D-xylulose 5-phosphate + CO2 [RHEA:12605]
